Glutamate metabolism in Roseovarius pacificus DSM 29589
Subsystem of EMBL GEMs Roseovarius pacificus DSM 29589, a genome-scale metabolic model of Roseovarius pacificus DSM 29589. It holds 5 reactions and 11 genes.
The model file names no subsystems; reactions are grouped by the subsystem or pathway that their identifiers have in BiGG, VMH, KEGG or MetaCyc, so a group may be only a fragment of its pathway.

- ATP + L-Glutamate + Ammonium -> ADP + L-Glutamine + H+ + Phosphate in the cytosol. Glutamine synthetase (EC 6.3.1.2), encoded by WP_073032702.1 or WP_073032705.1 or WP_073035218.1 or WP_073035556.1.
- L-Glutamine + H2O -> L-Glutamate + Ammonium in the cytosol. Glutaminase (EC 6.3.5.5), encoded by WP_073036412.1.
- L-Glutamate + H2O + NAD+ -> 2-Oxoglutarate + H+ + NADH + Ammonium in the cytosol. Glutamate dehydrogenase  NAD (EC 1.4.1.4), encoded by WP_073033033.1.
- L-Glutamate + H2O + NADP+ <-> 2-Oxoglutarate + H+ + NADPH + Ammonium in the cytosol. Glutamate dehydrogenase (NADP) (EC 1.4.1.4), encoded by WP_073033203.1.
- 2-Oxoglutarate + L-Glutamine + H+ + NADPH -> 2 L-Glutamate + NADP+ in the cytosol. Glutamate synthase (NADPH) (EC 1.4.1.13), encoded by (WP_073034092.1 and WP_073035557.1) or (WP_073034999.1 and WP_073035001.1).